Clusters of the STRING functional association network
Organism: Trifolium pratense
Each line gives the genes, then the name.

L195_g034579, L195_g015456, L195_g017455, L195_g024240, L195_g011232, L195_g013635 -> Mixed, incl. Aldehyde dehydrogenase (NADP+) activity, and Pyruvate decarboxylase/indolepyruvate decarboxylase-like, PP-binding domain
L195_g058883, L195_g052727, L195_g030032, L195_g031495, L195_g034686, bystin, L195_g045518, L195_g020729, L195_g026159, L195_g000561, L195_g002325, L195_g003732, L195_g004976, L195_g005742, L195_g009175, L195_g009509 -> Preribosome, small subunit precursor, and Ribosomal RNA adenine dimethylase
L195_g054071, L195_g028693, L195_g035232, L195_g002983, L195_g005740 -> Choline catabolism, and S-(hydroxymethyl)glutathione dehydrogenase activity
L195_g030032, L195_g000561, L195_g002325, L195_g005742, L195_g009509 -> Mixed, incl. Low temperature viability protein Ltv1, and Bystin
L195_g052829, L195_g028964, L195_g029274, L195_g042024, L195_g043112, L195_g043450, L195_g022112, L195_g025246, L195_g000802, L195_g001226, L195_g002658 -> Formaldehyde catabolic process
L195_g028964, L195_g043112, L195_g025246, L195_g000802, L195_g001226 -> Esterase-like, and S-(hydroxymethyl)glutathione dehydrogenase activity
L195_g051318, L195_g051333, L195_g051634, L195_g046920, L195_g056317, L195_g056637, L195_g057470, L195_g027217, L195_g038169, L195_g040981, L195_g044432, L195_g046392, L195_g017878, L195_g019817, L195_g020450, L195_g021579, L195_g021728, L195_g025962, L195_g006793, L195_g007055, L195_g009348, L195_g010048, L195_g010221, L195_g010222, L195_g014262 -> Mixed, incl. Cinnamyl alcohol dehydrogenase-like, and Fructose biosynthesis
L195_g051333, L195_g046920, L195_g056317, L195_g056637, L195_g057470, L195_g027217, L195_g038169, L195_g046392, L195_g019817, L195_g020450, L195_g021579, L195_g021728, L195_g006793, L195_g007055, L195_g009348, L195_g010048, L195_g010221, L195_g010222 -> Mixed, incl. Cinnamyl alcohol dehydrogenase-like, and Fructose biosynthesis
L195_g051333, L195_g056317, L195_g057470, L195_g046392, L195_g020450, L195_g021579, L195_g021728, L195_g006793, L195_g009348, L195_g010048, L195_g010222 -> Mixed, incl. SNARE domain, and Cinnamyl alcohol dehydrogenase-like
L195_g020450, L195_g021728, L195_g009348, L195_g010048, L195_g010222 -> SNARE domain, and Lactaldehyde dehydrogenase activity
L195_g048246, L195_g052288, L195_g063360, L195_g057126, L195_g057895, L195_g027960, L195_g028867, L195_g030377, L195_g032817, L195_g034366, L195_g035870, L195_g036217, L195_g040348, L195_g040882, L195_g042423, L195_g044057, L195_g018153, L195_g020154, L195_g020681, L195_g022410, L195_g022824, L195_g024526, L195_g025622, L195_g001147, L195_g003733, L195_g003957, L195_g005165, L195_g005887, L195_g011351, L195_g014732 -> Mixed, incl. Chlorophyllide a oxygenase [overall] activity, and cytochrome-b5 reductase activity, acting on NAD(P)H
L195_g048246, L195_g052288, L195_g057126, L195_g057895, L195_g027960, L195_g028867, L195_g030377, L195_g032817, L195_g034366, L195_g036217, L195_g040882, L195_g042423, L195_g044057, L195_g020681, L195_g022410, L195_g022824, L195_g024526, L195_g025622, L195_g001147, L195_g003733, L195_g003957, L195_g005887, L195_g011351, L195_g014732 -> Mixed, incl. Enoyl-(Acyl carrier protein) reductase, and Chlorophyllide a oxygenase [overall] activity
L195_g048246, L195_g057126, L195_g057895, L195_g027960, L195_g028867, L195_g030377, L195_g032817, L195_g036217, L195_g040882, L195_g042423, L195_g044057, L195_g020681, L195_g024526, L195_g025622, L195_g001147, L195_g003957, L195_g005887, L195_g014732 -> Mixed, incl. Enoyl-(Acyl carrier protein) reductase, and Ethanol oxidation
L195_g048246, L195_g057126, L195_g027960, L195_g028867, L195_g030377, L195_g036217, L195_g040882, L195_g044057, L195_g024526, L195_g025622, L195_g001147, L195_g003957, L195_g014732 -> Ethanol oxidation, and Short-chain dehydrogenase/reductase SDR
L195_g057126, L195_g028867, L195_g036217, L195_g040882, L195_g024526, L195_g025622, L195_g001147, L195_g003957 -> Ethanol oxidation, and Enoyl-(Acyl carrier protein) reductase
L195_g052727, L195_g031495, bystin, L195_g045518, L195_g026159 -> Mixed, incl. Low temperature viability protein Ltv1, and Bystin
L195_g048721, L195_g049153, L195_g058116, L195_g049898, L195_g050516, L195_g051160, L195_g051380, L195_g054089, L195_g054309, L195_g055235, L195_g063635, L195_g057225, L195_g027832, L195_g028912, L195_g030998, L195_g031022, L195_g031294, L195_g033586, L195_g033895, L195_g034830, L195_g034841, L195_g035957, L195_g036285, L195_g036948, L195_g038904, L195_g039483, L195_g040414, L195_g041514, L195_g017095, L195_g042752, L195_g042852, L195_g043352, L195_g044177, L195_g046021, L195_g046636, L195_g047036, L195_g015108, L195_g018393, L195_g018524, L195_g019007, L195_g020253, L195_g020538, L195_g021200, L195_g021824, L195_g021906, L195_g017721, L195_g000704, L195_g001017, L195_g002317, L195_g002329, L195_g003272, L195_g003933, L195_g004189, L195_g005820, L195_g006282, L195_g006875, L195_g009063, L195_g011235, L195_g011781 -> Mixed, incl. Fructose metabolism, and Short-chain dehydrogenase/reductase, conserved site
L195_g048721, L195_g049153, L195_g058116, L195_g049898, L195_g050516, L195_g051160, L195_g051380, L195_g054089, L195_g054309, L195_g055235, L195_g063635, L195_g057225, L195_g027832, L195_g030998, L195_g031022, L195_g033586, L195_g033895, L195_g034830, L195_g034841, L195_g035957, L195_g036285, L195_g036948, L195_g038904, L195_g039483, L195_g040414, L195_g041514, L195_g017095, L195_g042752, L195_g042852, L195_g044177, L195_g046636, L195_g047036, L195_g015108, L195_g018393, L195_g018524, L195_g019007, L195_g020253, L195_g020538, L195_g021200, L195_g021824, L195_g021906, L195_g017721, L195_g000704, L195_g001017, L195_g002317, L195_g002329, L195_g003272, L195_g003933, L195_g004189, L195_g005820, L195_g006282, L195_g006875, L195_g009063, L195_g011235 -> Mixed, incl. Fructose metabolism, and Gfo/Idh/MocA-like oxidoreductase, N-terminal
L195_g048721, L195_g049153, L195_g050516, L195_g051160, L195_g051380, L195_g054089, L195_g055235, L195_g063635, L195_g057225, L195_g027832, L195_g030998, L195_g031022, L195_g033586, L195_g033895, L195_g034830, L195_g034841, L195_g035957, L195_g036948, L195_g039483, L195_g040414, L195_g041514, L195_g017095, L195_g042752, L195_g042852, L195_g044177, L195_g046636, L195_g047036, L195_g015108, L195_g018393, L195_g018524, L195_g019007, L195_g020253, L195_g020538, L195_g021200, L195_g021824, L195_g021906, L195_g017721, L195_g000704, L195_g001017, L195_g002317, L195_g002329, L195_g003272, L195_g003933, L195_g004189, L195_g005820, L195_g006282, L195_g006875, L195_g009063, L195_g011235 -> Mixed, incl. Fructose metabolism, and Gfo/Idh/MocA-like oxidoreductase, N-terminal
L195_g049153, L195_g050516, L195_g051160, L195_g051380, L195_g054089, L195_g063635, L195_g027832, L195_g030998, L195_g031022, L195_g033586, L195_g033895, L195_g034830, L195_g034841, L195_g035957, L195_g036948, L195_g039483, L195_g040414, L195_g017095, L195_g042752, L195_g042852, L195_g044177, L195_g046636, L195_g047036, L195_g015108, L195_g018393, L195_g018524, L195_g020253, L195_g020538, L195_g021200, L195_g021824, L195_g021906, L195_g017721, L195_g000704, L195_g001017, L195_g002317, L195_g003272, L195_g003933, L195_g004189, L195_g005820, L195_g006282, L195_g006875, L195_g009063, L195_g011235 -> Mixed, incl. Fructose metabolism, and Gfo/Idh/MocA-like oxidoreductase, N-terminal
L195_g049153, L195_g050516, L195_g051160, L195_g054089, L195_g063635, L195_g027832, L195_g030998, L195_g031022, L195_g034830, L195_g034841, L195_g035957, L195_g036948, L195_g039483, L195_g040414, L195_g042852, L195_g044177, L195_g046636, L195_g015108, L195_g018393, L195_g018524, L195_g020253, L195_g020538, L195_g021200, L195_g017721, L195_g000704, L195_g002317, L195_g003933, L195_g004189, L195_g006282, L195_g011235 -> Mixed, incl. Formation of xylulose-5-phosphate, and Gfo/Idh/MocA-like oxidoreductase, N-terminal
L195_g050516, L195_g051160, L195_g054089, L195_g063635, L195_g027832, L195_g030998, L195_g031022, L195_g034830, L195_g034841, L195_g035957, L195_g036948, L195_g040414, L195_g044177, L195_g046636, L195_g018524, L195_g020253, L195_g020538, L195_g021200, L195_g017721, L195_g000704, L195_g003933, L195_g004189, L195_g011235 -> Mixed, incl. Hexitol metabolic process, and Gfo/Idh/MocA-like oxidoreductase, N-terminal
L195_g051160, L195_g054089, L195_g027832, L195_g030998, L195_g031022, L195_g034830, L195_g036948, L195_g040414, L195_g046636, L195_g018524, L195_g020253, L195_g020538, L195_g021200, L195_g000704, L195_g003933, L195_g011235 -> Mixed, incl. Xylose isomerase activity, and Hexitol metabolic process
L195_g054089, L195_g030998, L195_g031022, L195_g034830, L195_g040414, L195_g020253, L195_g020538, L195_g021200, L195_g000704, L195_g003933, L195_g011235 -> Mixed, incl. Xylose isomerase activity, and Exo-beta-D-glucosaminidase, Ig-fold domain
L195_g054089, L195_g030998, L195_g020253, L195_g021200, L195_g003933, L195_g011235 -> Mixed, incl. Xylose isomerase activity, and Carbohydrate kinase, FGGY
L195_g051380, L195_g033586, L195_g033895, L195_g017095, L195_g042752, L195_g047036, L195_g021824, L195_g021906, L195_g001017, L195_g003272, L195_g005820, L195_g006875, L195_g009063 -> Mixed, incl. DhaK domain, and Ribose/Galactose Isomerase
L195_g033586, L195_g017095, L195_g047036, L195_g003272, L195_g006875, L195_g009063 -> DhaK domain, and Ribose/Galactose Isomerase
L195_g058116, L195_g049898, L195_g054309, L195_g036285, L195_g038904 -> Mixed, incl. GMC oxidoreductase, and pfkB family carbohydrate kinase
L195_g034700, L195_g038270, L195_g016978, L195_g025995, L195_g009249 -> Prostaglandin E synthase 2, C-terminal, and Co-chaperone protein p23-like
L195_g058132, L195_g059717, L195_g056701, L195_g057440, L195_g057835, L195_g027073, L195_g027640, L195_g030192, L195_g030344, L195_g036287, L195_g042037, L195_g042740, L195_g044757, L195_g046736, L195_g016069, L195_g018863, L195_g020721, L195_g025476, L195_g026089, L195_g001096, L195_g004821, L195_g005753, L195_g006560, L195_g006550, L195_g007797, L195_g008627 -> Mixed, incl. Tyrosine catabolism, and 4-hydroxyphenylpyruvate dioxygenase
L195_g058132, L195_g059717, L195_g057440, L195_g057835, L195_g027640, L195_g030192, L195_g030344, L195_g036287, L195_g042037, L195_g042740, L195_g046736, L195_g016069, L195_g018863, L195_g026089, L195_g001096, L195_g004821, L195_g006560, L195_g006550, L195_g007797, L195_g008627 -> Mixed, incl. Tyrosine catabolism, and 4-hydroxyphenylpyruvate dioxygenase
L195_g058132, L195_g059717, L195_g027640, L195_g030192, L195_g030344, L195_g036287, L195_g042037, L195_g046736, L195_g018863, L195_g026089, L195_g004821, L195_g007797, L195_g008627 -> Tyrosine catabolism, and 4-hydroxyphenylpyruvate dioxygenase
L195_g058132, L195_g030192, L195_g030344, L195_g018863, L195_g007797 -> Tyrosine catabolism, and 4-hydroxyphenylpyruvate dioxygenase
L195_g057440, L195_g042740, L195_g016069, L195_g001096, L195_g006560, L195_g006550 -> Quinone oxidoreductase/zeta-crystallin, conserved site, and Aldehyde dehydrogenase domain
L195_g048508, L195_g048830, L195_g050128, L195_g050470, L195_g052074, L195_g053663, L195_g056055, MED20, L195_g057177, L195_g057549, L195_g027812, L195_g028100, L195_g028372, L195_g029290, L195_g029566, L195_g029858, L195_g030300, L195_g031435, L195_g033745, L195_g034315, L195_g036983, L195_g037899, L195_g038457, L195_g041157, L195_g042961, L195_g044739, L195_g018827, L195_g019744, L195_g019776, L195_g020061, L195_g020916, L195_g022868, L195_g024293, rubredoxin-3, L195_g002055, L195_g002214, L195_g002457, L195_g002515, L195_g003027, L195_g003460, L195_g004329, L195_g004597, L195_g004826, L195_g004913, L195_g006044, L195_g006357, L195_g006678, L195_g007730, L195_g009558, L195_g010401, L195_g012622, L195_g012782, L195_g012906, L195_g013105, L195_g013554, L195_g014048, L195_g014336, L195_g014496 -> Glutamate metabolic process, and Glutamine synthetase/guanido kinase, catalytic domain
L195_g048508, L195_g048830, L195_g050470, L195_g052074, L195_g053663, L195_g056055, L195_g057549, L195_g027812, L195_g028100, L195_g028372, L195_g029566, L195_g029858, L195_g030300, L195_g031435, L195_g033745, L195_g034315, L195_g036983, L195_g037899, L195_g038457, L195_g041157, L195_g042961, L195_g044739, L195_g018827, L195_g019744, L195_g019776, L195_g020061, L195_g020916, L195_g022868, L195_g024293, rubredoxin-3, L195_g002055, L195_g002214, L195_g002457, L195_g002515, L195_g003027, L195_g003460, L195_g004329, L195_g004597, L195_g004826, L195_g006044, L195_g006357, L195_g006678, L195_g007730, L195_g009558, L195_g010401, L195_g012782, L195_g012906, L195_g013105, L195_g013554, L195_g014048, L195_g014336, L195_g014496 -> Glutamate metabolic process, and Glutamine synthetase/guanido kinase, catalytic domain
L195_g048508, L195_g056055, L195_g057549, L195_g027812, L195_g028100, L195_g029858, L195_g030300, L195_g036983, L195_g041157, L195_g042961, L195_g044739, L195_g020061, L195_g020916, rubredoxin-3, L195_g002214, L195_g002457, L195_g002515, L195_g003027, L195_g003460, L195_g004826, L195_g006044, L195_g006357, L195_g007730, L195_g009558, L195_g010401, L195_g012906, L195_g014048, L195_g014496 -> Oxidoreductase activity, acting on the CH-NH2 group of donors, NAD or NADP as acceptor, and Glutamine synthetase/guanido kinase, catalytic domain
L195_g056055, L195_g057549, L195_g027812, L195_g028100, L195_g036983, L195_g041157, L195_g042961, L195_g044739, L195_g020061, L195_g020916, L195_g002214, L195_g002515, L195_g003027, L195_g003460, L195_g004826, L195_g006044, L195_g006357, L195_g007730, L195_g009558, L195_g010401, L195_g012906, L195_g014048, L195_g014496 -> Oxidoreductase activity, acting on the CH-NH2 group of donors, NAD or NADP as acceptor, and Glutamine synthetase, catalytic domain
L195_g056055, L195_g028100, L195_g036983, L195_g041157, L195_g042961, L195_g020916, L195_g002214, L195_g002515, L195_g003027, L195_g003460, L195_g006044, L195_g006357, L195_g007730, L195_g009558, L195_g010401, L195_g012906, L195_g014048, L195_g014496 -> Oxidoreductase activity, acting on the CH-NH2 group of donors, NAD or NADP as acceptor, and Ammonia ligase activity
L195_g056055, L195_g036983, L195_g041157, L195_g042961, L195_g002214, L195_g002515, L195_g003027, L195_g003460, L195_g007730, L195_g009558, L195_g014048, L195_g014496 -> Glutamate biosynthetic process, and Ammonia ligase activity
